Organism: Notechis scutatus. Proteins placed by automatic annotation (unreviewed entries).

Other members. Genes: LOC113410986 (A0A6J1TSJ2)

Pathway: steroid biosynthesis (lipid metabolism) in Notechis scutatus.
